Organism: Sorghum bicolor
Source: SorghumCyc 1.0.1 (computationally predicted pathway/genome database)

Reactions in order:
1. 2 O2- + 2 H+ => H2O2 + O2 (EC 1.15.1.1)
   enzyme: superoxide dismutase, chloroplast precursor, putative, expressed, encoded by Sb01g042660.1 (SB01G042660.1), Sb01g044520.1 (SB01G044520.1), Sb02g042170.1 (SB02G042170.1), Sb02g042170.2 (SB02G042170.2), Sb02g042170.3 (SB02G042170.3), Sb09g008092.1 (SB09G008092.1), Sb07g023950.1 (SB07G023950.1), Sb01g035350.1 (SB01G035350.1), Sb01g035350.2 (SB01G035350.2)
   enzyme: superoxide dismutase, mitochondrial precursor, putative, expressed, encoded by Sb10g001280.1 (SB10G001280.1), Sb10g002970.1 (SB10G002970.1), Sb09g011450.1 (SB09G011450.1)
2. 2 H2O2 => 2 H2O + O2 (EC 1.11.1.6)
   enzyme: OsAPx5 - Stromal Ascorbate Peroxidase encoding gene, expressed, encoded by Sb03g011010.1 (SB03G011010.1), Sb03g016083.1 (SB03G016083.1), Sb03g030300.1 (SB03G030300.1), Sb03g030990.1 (SB03G030990.1), Sb02g011470.1 (SB02G011470.1), Sb02g023586.1 (SB02G023586.1), Sb02g026876.1 (SB02G026876.1), Sb02g044020.1 (SB02G044020.1), Sb02g044060.1 (SB02G044060.1), Sb01g021213.1 (SB01G021213.1), Sb01g022175.1 (SB01G022175.1), Sb10g006220.1 (SB10G006220.1), Sb10g029700.1 (SB10G029700.1), Sb09g002200.1 (SB09G002200.1), Sb09g008035.1 (SB09G008035.1), Sb09g016155.1 (SB09G016155.1), Sb09g027090.1 (SB09G027090.1), Sb09g028220.1 (SB09G028220.1), Sb09g028890.1 (SB09G028890.1), Sb08g004880.1 (SB08G004880.1), Sb08g010852.1 (SB08G010852.1), Sb07g002270.1 (SB07G002270.1), Sb01g048520.1 (SB01G048520.1), Sb07g017185.1 (SB07G017185.1), Sb01g031145.1 (SB01G031145.1), Sb07g020556.1 (SB07G020556.1), Sb07g024880.1 (SB07G024880.1), Sb06g000430.1 (SB06G000430.1), Sb06g001970.1 (SB06G001970.1), Sb06g015310.1 (SB06G015310.1), Sb06g017080.1 (SB06G017080.1), Sb01g033215.1 (SB01G033215.1), Sb06g034250.1 (SB06G034250.1), Sb06g034250.2 (SB06G034250.2), Sb05g005160.1 (SB05G005160.1), Sb04g022560.1 (SB04G022560.1), Sb04g025160.1 (SB04G025160.1), Sb01g038640.1 (SB01G038640.1), Sb01g038740.1 (SB01G038740.1), Sb01g038760.1 (SB01G038760.1), Sb03g002795.1 (SB03G002795.1)
   enzyme: catalase-1, putative, expressed, encoded by Sb01g048280.1 (SB01G048280.1), Sb01g048280.2 (SB01G048280.2), Sb04g001130.1 (SB04G001130.1)
   enzyme: catalase isozyme B, putative, expressed, encoded by Sb10g030840.1 (SB10G030840.1)
   enzyme: L-ascorbate peroxidase 4, putative, expressed, encoded by Sb07g027300.1 (SB07G027300.1)
   enzyme: unnamed (annotated "THISYN-PWY"), encoded by Sb06g019820.1 (SB06G019820.1)
   enzyme: protein kinase APK1B, chloroplast precursor, putative, expressed, encoded by Sb06g033470.1 (SB06G033470.1)

Genes (60): Sb01g042660.1, Sb01g044520.1, Sb02g042170.1, Sb02g042170.2, Sb02g042170.3, Sb10g001280.1, Sb10g002970.1, Sb09g008092.1, Sb09g011450.1, Sb07g023950.1, Sb01g035350.1, Sb01g035350.2, Sb03g011010.1, Sb03g016083.1, Sb03g030300.1, Sb03g030990.1, Sb02g011470.1, Sb02g023586.1, Sb02g026876.1, Sb02g044020.1, Sb02g044060.1, Sb01g021213.1, Sb01g022175.1, Sb01g048280.1, Sb10g006220.1, Sb01g048280.2, Sb10g029700.1, Sb10g030840.1, Sb09g002200.1, Sb09g008035.1, Sb09g016155.1, Sb09g027090.1, Sb09g028220.1, Sb09g028890.1, Sb08g004880.1, Sb08g010852.1, Sb07g002270.1, Sb01g048520.1, Sb07g017185.1, Sb01g031145.1, Sb07g020556.1, Sb07g024880.1, Sb07g027300.1, Sb06g000430.1, Sb06g001970.1, Sb06g015310.1, Sb06g017080.1, Sb06g019820.1, Sb01g033215.1, Sb06g033470.1, Sb06g034250.1, Sb06g034250.2, Sb05g005160.1, Sb04g001130.1, Sb04g022560.1, Sb04g025160.1, Sb01g038640.1, Sb01g038740.1, Sb01g038760.1, Sb03g002795.1

Pathway name: removal of superoxide radicals

Identifier: DETOX1-PWY
Pathway class: Other
Expected taxonomic range: Eukaryota; Bacteria
Evidence: computational
